Organism: Plectonema cf. radiosum LEGE 06105. Proteins placed by automatic annotation (unreviewed entries).

Member: fructose-bisphosphatase (EC 3.1.3.11); sedoheptulose-bisphosphatase (EC 3.1.3.37). Genes: glpX (IQ247_25085, A0A8J7F6G9)
  beta-D-fructose 1,6-bisphosphate + H2O = beta-D-fructose 6-phosphate + phosphate [RHEA:11064]
  D-sedoheptulose 1,7-bisphosphate + H2O = D-sedoheptulose 7-phosphate + phosphate [RHEA:17461]

Pathway: Calvin cycle (carbohydrate biosynthesis) in Plectonema cf. radiosum LEGE 06105.
